# Efferocytosis - Pecten maximus (king scallop)
KEGG pathway pmax04148
Organism: Pecten maximus (king scallop) (Eukaryotes > Animals > other Protostomes > Mollusks)
Derived from the reference map by orthology, which does not show that the pathway is active here.
Class: Cellular Processes > Transport and catabolism

## Interactions and regulation (reference wiring, genes placed by orthology)
  117318643 [CASP3] group (117318643 [CASP3], 117319579 [CASP3], 117329263 [CASP3], 117329267 [CASP3], 117337756 [CASP3]) inhibits 117328971 [DRS2]/117341669 [ATP11].
  117328971 [DRS2]/117341669 [ATP11] binds 117335440 [TMEM30].
  117328971 [DRS2]/117341669 [ATP11] changes state to Phosphatidylserine.
  117327678 [ANO5]/117334513 [ANO7] changes state to Phosphatidylserine.
  Phosphatidylserine binds 117319889 [MFGE8] group (117319889 [MFGE8], 117322488 [MFGE8], 117328544 [MFGE8], 117328546 [MFGE8], 117332398 [MFGE8], 117335345 [MFGE8], 117340785 [MFGE8], 117340786 [MFGE8], 117340957 [MFGE8], 117344516 [MFGE8]) and 117331583 [STAB2].
  117331583 [STAB2] binds 117322231 [GULP1].
  117322231 [GULP1] activates 117323214 [RAC1] group (117323214 [RAC1], 117323215 [RAC1], 117323216 [RAC1], 117323741 [RAC1], 117341934 [RAC1]).
  117323214 [RAC1] group activates 117325683 [ABCA1]/117325687 [ABCA1].
  117325919 [CALR] binds 117317934 [LRP1].
  117317934 [LRP1] binds 117322231 [GULP1].
  117335235 [MAP2K1] phosphorylates 117333566 [ERK].
  117333566 [ERK] indirectly induces expression of 117321998 [PTGS2] and 117333787 [ATP2A].
  117321998 [PTGS2] indirectly activates Prostaglandin E2.
  Prostaglandin E2 activates 117325029 [PTGER4] group (117325029 [PTGER4], 117325124 [PTGER4], 117325421 [PTGER4], 117325422 [PTGER4]).
  117333787 [ATP2A] indirectly inhibits 117334343 [CAMK2].
  117334343 [CAMK2] phosphorylates 117331943 [P38].
  117331943 [P38] phosphorylates 117331350 [MAPKAPK2].
  117331350 [MAPKAPK2] changes state to 117322747 [ALOX5] group (117322747 [ALOX5], 117324142 [ALOX5], 117329167 [ALOX5], 117329377 [ALOX5], 117329378 [ALOX5], 117329966 [ALOX5]) (phosphorylation).
  117336014 [CRK] activates 117339992 [DOCK1] by binding.
  117339992 [DOCK1] activates 117323214 [RAC1] group.
  117337114 [ELMO1] binds 117339992 [DOCK1].
  117317823 [RAB5B] binds 117336042 [VPS3] group (117336042 [VPS3], 117317615 [VPS8], 117316388 [VPS11], 117320680 [VPS16], 117322244 [VPS16], 117335352 [VPS18], 117333519 [VPS33A]).
  117333566 [ERK] activates 117337810 [CEBPB].
  S-Adenosyl-L-methionine activates 117324095 [DNMT3].
  117324095 [DNMT3] indirectly inhibits 117328073 [DUSP2S]/117339893 [DUSP2S].
  117328073 [DUSP2S]/117339893 [DUSP2S] inhibits 117333566 [ERK].
  NAD+ activates 117325925 [SIRT1].
  117325925 [SIRT1] activates 117318883 [PBX1].
  117345081 [PQLC2] changes state to L-Arginine.
  117316388 [VPS11] group (117316388 [VPS11], 117320680 [VPS16], 117322244 [VPS16], 117335352 [VPS18], 117333519 [VPS33A], 117322912 [VPS39], 117343140 [VPS41]) binds 117330509 [RAB7A].

## Genes
  117337373: ubiquinol-cytochrome c reductase iron-sulfur subunit [K00411; EC 7.1.1.8]
  117322747: arachidonate 5-lipoxygenase-like [K00461; EC 1.13.11.34]
  117324142: arachidonate 5-lipoxygenase-like isoform X1 [K00461; EC 1.13.11.34]
  117329167: LOW QUALITY PROTEIN: allene oxide synthase-lipoxygenase protein-like [K00461; EC 1.13.11.34]
  117329377: allene oxide synthase-lipoxygenase protein-like [K00461; EC 1.13.11.34]
  117329378: allene oxide synthase-lipoxygenase protein-like [K00461; EC 1.13.11.34]
  117329966: arachidonate 5-lipoxygenase-like [K00461; EC 1.13.11.34]
  117327454: gastric triacylglycerol lipase-like [K01052; EC 3.1.1.13]
  117327767: lysosomal acid lipase/cholesteryl ester hydrolase-like [K01052; EC 3.1.1.13]
  117334371: gastric triacylglycerol lipase-like [K01052; EC 3.1.1.13]
  117323977: arginase-1-like [K01476; EC 3.5.3.1]
  117322400: ornithine decarboxylase-like [K01581; EC 4.1.1.17]
  117322401: ornithine decarboxylase-like [K01581; EC 4.1.1.17]
  117326129: ornithine decarboxylase-like [K01581; EC 4.1.1.17]
  117343595: ornithine decarboxylase-like [K01581; EC 4.1.1.17]
  117318643: caspase-3-like [K02187; EC 3.4.22.56]
  117319579: caspase-7-like [K02187; EC 3.4.22.56]
  117329263: uncharacterized protein LOC117329263 [K02187; EC 3.4.22.56]
  117329267: uncharacterized protein LOC117329267 [K02187; EC 3.4.22.56]
  117337756: caspase-8-like [K02187; EC 3.4.22.56]
  117325029: prostaglandin E2 receptor EP4 subtype-like [K04261]
  117325124: prostaglandin E2 receptor EP4 subtype-like [K04261]
  117325421: prostaglandin E2 receptor EP4 subtype-like [K04261]
  117325422: prostaglandin E2 receptor EP4 subtype-like [K04261]
  117335235: mitogen-activated protein kinase kinase 1 [K04368; EC 2.7.12.2]
  117333566: mitogen-activated protein kinase 1-like [K04371; EC 2.7.11.24]
  117323214: rho-related GTP-binding protein RhoH-like [K04392]
  117323215: cell division control protein 42 homolog [K04392]
  117323216: cell division control protein 42 homolog [K04392]
  117323741: ras-related C3 botulinum toxin substrate 1 [K04392]
  117341934: ras-related C3 botulinum toxin substrate 1-like [K04392]
  117323554: uncharacterized protein LOC117323554 [K04397; EC 3.4.22.60]
  117323556: uncharacterized protein LOC117323556 isoform X1 [K04397; EC 3.4.22.60]
  117336709: uncharacterized protein LOC117336709 [K04397; EC 3.4.22.60]
  117343240: LOW QUALITY PROTEIN: caspase-3-like [K04397; EC 3.4.22.60]
  117336014: C-crk adapter molecule crk [K04438]
  117331943: p38 MAP kinase [K04441; EC 2.7.11.24]
  117331350: mitogen-activated protein kinase-activated protein kinase 2 [K04443; EC 2.7.11.1]
  117328073: chitinase-like protein PB1E7.04c isoform X1 [K04459; EC 3.1.3.16, 3.1.3.48]
  117339893: dual specificity protein phosphatase 1-like [K04459; EC 3.1.3.16, 3.1.3.48]
  117334343: calcium/calmodulin-dependent protein kinase (CaM kinase) II [K04515; EC 2.7.11.17]
  117317934: prolow-density lipoprotein receptor-related protein 1-like [K04550]
  117325037: sphingosine kinase [K04718; EC 2.7.1.91]
  117325683: phospholipid-transporting ATPase ABCA1-like [K05641]
  117325687: ATP-binding cassette sub-family A member 7-like isoform X1 [K05641]
  117326351: focal adhesion kinase 1 [K05725; EC 2.7.10.2]
  117333787: P-type Ca2+ transporter type 2A [K05853; EC 7.2.2.10]
  117317391: ADAM 17-like protease [K06059; EC 3.4.24.86]
  117317665: ADAM 17-like protease isoform X1 [K06059; EC 3.4.24.86]
  117317752: ADAM 17-like protease [K06059; EC 3.4.24.86]
  117339393: ADAM 17-like protease isoform X1 [K06059; EC 3.4.24.86]
  117337417: lysophospholipase III [K06129; EC 3.1.1.5]
  117333840: neuroplastin-like isoform X1 [K06535]
  117314957: disintegrin and metalloproteinase domain-containing protein 10-like isoform X1 [K06704; EC 3.4.24.81]
  117315663: disintegrin and metalloproteinase domain-containing protein 10-like isoform X1 [K06704; EC 3.4.24.81]
  117322949: disintegrin and metalloproteinase domain-containing protein 10-like [K06704; EC 3.4.24.81]
  117339763: disintegrin and metalloproteinase domain-containing protein 10-like [K06704; EC 3.4.24.81]
  117345286: tyrosine-protein phosphatase non-receptor type 11 [K07293; EC 3.1.3.48]
  117315545: glucose transporter type 1-like [K07299]
  117345050: solute carrier family 2, facilitated glucose transporter member 1-like [K07299]
  117345104: solute carrier family 2, facilitated glucose transporter member 1-like [K07299]
  117345163: solute carrier family 2, facilitated glucose transporter member 1-like [K07299]
  117315425: ras-related protein Rab-14 [K07881]
  117317823: ras-related protein Rab-5C-like [K07888]
  117330509: ras-related protein Rab-7a [K07897; EC 3.6.5.2]
  117325919: calreticulin [K08057]
  117323062: hypoxia-inducible factor 1 alpha [K08268]
  117321502: retinoid X receptor alpha [K08524]
  117315361: carnitine O-palmitoyltransferase 1, liver isoform-like isoform X1 [K08765; EC 2.3.1.21]
  117323753: carnitine O-palmitoyltransferase 1, liver isoform-like [K08765; EC 2.3.1.21]
  117335137: aryl hydrocarbon receptor nuclear translocator [K09097]
  117318883: pre-B-cell leukemia transcription factor 1 [K09355]
  117337810: CCAAT/enhancer binding protein (C/EBP), beta [K10048]
  117325925: LOW QUALITY PROTEIN: NAD-dependent protein deacetylase sirtuin-1-like [K11411; EC 2.3.1.286]
  117321998: prostaglandin-endoperoxide synthase 2 [K11987; EC 1.14.99.1]
  117337114: engulfment and cell motility protein 1 [K12366]
  117339992: dedicator of cytokinesis protein 1 [K13708]
  117328971: probable phospholipid-transporting ATPase IA isoform X1 [K14802; EC 7.6.2.1]
  117325741: calcium-independent phospholipase A2 [K16343; EC 3.1.1.4]
  117319889: lactadherin-like [K17253]
  117322488: EGF-like domain-containing protein 2 [K17253]
  117328544: uncharacterized protein LOC117328544 [K17253]
  117328546: uncharacterized protein LOC117328546 [K17253]
  117332398: lactadherin-like [K17253]
  117335345: lactadherin-like isoform X1 [K17253]
  117340785: uncharacterized protein LOC117340785 [K17253]
  117340786: discoidin, CUB and LCCL domain-containing protein 2-like [K17253]
  117340957: coagulation factor VIII-like [K17253]
  117344516: uncharacterized protein LOC117344516 [K17253]
  117324095: DNA (cytosine-5)-methyltransferase 3A-like [K17398; EC 2.1.1.37]
  117331583: stabilin-2 [K19013]
  117327678: anoctamin-5 [K19480]
  117334513: anoctamin-7 [K19501]
  117336042: vacuolar protein sorting-associated protein 3 [K20177]
  117317615: vacuolar protein sorting-associated protein 8 [K20178]
  117316388: vacuolar protein sorting-associated protein 11 [K20179]
  117320680: vacuolar protein sorting-associated protein 16 homolog [K20180]
  117322244: vacuolar protein sorting-associated protein 16 homolog [K20180]
  117335352: vacuolar protein sorting-associated protein 18 [K20181]
  117333519: vacuolar protein sorting-associated protein 33A [K20182]
  117322912: Vam6/Vps39-like protein vacuolar protein sorting-associated protein 39 [K20183]
  117343140: vacuolar protein sorting-associated protein 41 [K20184]
  117322231: PTB domain-containing engulfment adapter protein 1 [K23285]
  117345081: lysosomal amino acid transporter 1 homolog [K23678]
  117341669: phospholipid-transporting ATPase [K26934; EC 7.6.2.1]
  117335440: cell cycle control protein 50 [K26935]
